Nicotinate and nicotinamide metabolism - Nostoc cf. commune
KEGG pathway ncf00760
Organism: Nostoc cf. commune (Prokaryotes > Bacteria > Cyanobacteriota > Nostoc)
The steps and any description are KEGG's general ones. This genome's genes are matched to them by orthology.
Only part of this genome's gene assignments is listed here.
Class: Metabolism > Metabolism of cofactors and vitamins

[NAD biosynthesis, aspartate => quinolinate => NAD (module M00115, complete in this genome)]
1. L-Aspartate => Iminoaspartate. L-Aspartate + Oxygen <=> Iminoaspartate + Hydrogen peroxide (R00481, EC 1.4.3.16). Catalysed by L-aspartate oxidase: nadB (ANSO36C_08570).
2. Iminoaspartate => Quinolinate. Quinolinate + 2 H2O + Orthophosphate <=> Iminoaspartate + Glycerone phosphate (R04292, EC 2.5.1.72). Catalysed by quinolinate synthase: nadA (ANSO36C_29420).
3. Quinolinate => Nicotinate D-ribonucleotide. Nicotinate D-ribonucleotide + Diphosphate + CO2 <=> Quinolinate + 5-Phospho-alpha-D-ribose 1-diphosphate (R03348, EC 2.4.2.19). Catalysed by nicotinate-nucleotide pyrophosphorylase (carboxylating): nadC (ANSO36C_40720).
4. Nicotinate D-ribonucleotide <=> Deamino-NAD+. ATP + Nicotinate D-ribonucleotide <=> Diphosphate + Deamino-NAD+ (R03005, EC 2.7.7.18). Catalysed by nicotinate-nucleotide adenylyltransferase: nadD_1 (ANSO36C_13610), nadD_2 (ANSO36C_23080).
5. Deamino-NAD+ => NAD+. ATP + Deamino-NAD+ + L-Glutamine + H2O <=> AMP + Diphosphate + NAD+ + L-Glutamate (R00257, EC 6.3.5.1). Catalysed by NAD+ synthase (glutamine-hydrolysing): nadE (ANSO36C_13590).

[Further reactions]
  Succinate semialdehyde => Succinate. Succinate semialdehyde + NAD+ + H2O <=> Succinate + NADH + H+ (R00713, EC 1.2.1.16). Catalysed by succinate-semialdehyde dehydrogenase / glutarate-semialdehyde dehydrogenase: ANSO36C_05080.
  Succinate semialdehyde => Succinate. Succinate semialdehyde + NADP+ + H2O <=> Succinate + NADPH + H+ (R00714, EC 1.2.1.16, 1.2.1.79). Catalysed by succinate-semialdehyde dehydrogenase / glutarate-semialdehyde dehydrogenase: ANSO36C_05080.
  Nicotinate D-ribonucleotide <=> Nicotinate. Nicotinate D-ribonucleotide + Diphosphate + ADP + Orthophosphate <=> Nicotinate + 5-Phospho-alpha-D-ribose 1-diphosphate + ATP + H2O + H+ (R01724, EC 6.3.4.21). Catalysed by nicotinate phosphoribosyltransferase: ANSO36C_13620.
  Nicotinate D-ribonucleotide => Nicotinate D-ribonucleoside. Nicotinate D-ribonucleotide + H2O <=> Nicotinate D-ribonucleoside + Orthophosphate (R03346, EC 3.1.3.5). Catalysed by 5'/3'-nucleotidase: surE_1 (ANSO36C_16500), surE_2 (ANSO36C_44600).
  Nicotinamide D-ribonucleotide <=> NAD+. ATP + Nicotinamide D-ribonucleotide <=> Diphosphate + NAD+ (R00137, EC 2.7.7.18). Catalysed by nicotinate-nucleotide adenylyltransferase: nadD_1, nadD_2.
  NAD+ => NADP+. ATP + NAD+ <=> ADP + NADP+ (R00104, EC 2.7.1.23). Catalysed by NAD+ kinase: nadK1 (ANSO36C_05410), nadK2 (ANSO36C_47980).
  NAD+ <=> NADP+. NADPH + NAD+ + H+ <=> NADP+ + NADH + H+ (R13176, EC 7.1.1.1). Catalysed by proton-translocating NAD(P)+ transhydrogenase subunit alpha: ANSO36C_17480, pntA (ANSO36C_17490); proton-translocating NAD(P)+ transhydrogenase subunit beta: pntB (ANSO36C_17470).
  Nicotinamide D-ribonucleotide => Nicotinamide-beta-riboside. Nicotinamide D-ribonucleotide + H2O <=> Nicotinamide-beta-riboside + Orthophosphate (R02323, EC 3.1.3.5). Catalysed by 5'/3'-nucleotidase: surE_1, surE_2.

[Modules complete in this genome]
  NAD biosynthesis, aspartate => quinolinate => NAD (M00115)
